Pentose phosphate pathway - Pseudoalteromonas rubra
KEGG pathway prr00030
Organism: Pseudoalteromonas rubra (Prokaryotes > Bacteria > other Gammaproteobacteria > Pseudoalteromonas)
Genes are placed on KEGG's reference pathway by orthology. The organism may not use every step.
Class: Metabolism > Carbohydrate metabolism

The pentose phosphate pathway is a process of glucose turnover that produces NADPH as reducing equivalents and pentoses as essential parts of nucleotides. There are two different phases in the pathway. One is irreversible oxidative phase in which glucose-6P is converted to ribulose-5P by oxidative decarboxylation, and NADPH is generated. The other is reversible non-oxidative phase in which phosphorylated sugars are interconverted to generate xylulose-5P, ribulose-5P, and ribose-5P. Phosphoribosyl pyrophosphate (PRPP) formed from ribose-5P is an activated compound used in the biosynthesis of histidine and purine/pyrimidine nucleotides. This pathway map also shows the Entner-Doudoroff pathway where 6-P-gluconate is dehydrated and then cleaved into pyruvate and glyceraldehyde-3P.

## Pentose phosphate pathway (Pentose phosphate cycle) (module M00004, complete in this genome)
Step 1: beta-D-Glucose 6-phosphate => D-Glucono-1,5-lactone 6-phosphate. beta-D-Glucose 6-phosphate + NADP+ <=> D-Glucono-1,5-lactone 6-phosphate + NADPH + H+ (R02736, EC 1.1.1.363, 1.1.1.49). Catalysed by glucose-6-phosphate 1-dehydrogenase: AT705_00320. Alternatively: beta-D-Glucose 6-phosphate + NAD+ <=> D-Glucono-1,5-lactone 6-phosphate + NADH + H+ (R10907, EC 1.1.1.363). Catalysed by glucose-6-phosphate 1-dehydrogenase: AT705_00320.
Step 2: D-Glucono-1,5-lactone 6-phosphate => 6-Phospho-D-gluconate. D-Glucono-1,5-lactone 6-phosphate + H2O <=> 6-Phospho-D-gluconate (R02035, EC 3.1.1.31). Catalysed by 6-phosphogluconolactonase: AT705_00325.
Step 3: 6-Phospho-D-gluconate => D-Ribulose 5-phosphate. 6-Phospho-D-gluconate + NADP+ <=> D-Ribulose 5-phosphate + CO2 + NADPH + H+ (R01528, EC 1.1.1.44). Catalysed by 6-phosphogluconate dehydrogenase: AT705_03410. Alternatively: 6-Phospho-D-gluconate + NAD+ <=> D-Ribulose 5-phosphate + CO2 + NADH + H+ (R10221, EC 1.1.1.343). Catalysed by 6-phosphogluconate dehydrogenase: AT705_03410.
Step 4: D-Ribulose 5-phosphate <=> D-Xylulose 5-phosphate (R01529, EC 5.1.3.1). Catalysed by ribulose-phosphate 3-epimerase: AT705_13095.
Step 5: From the product of step 3: D-Ribulose 5-phosphate <=> D-Ribose 5-phosphate. D-Ribose 5-phosphate <=> D-Ribulose 5-phosphate (R01056, EC 5.3.1.6). Catalysed by ribose 5-phosphate isomerase A: AT705_15815.
Step 6: D-Ribose 5-phosphate + D-Xylulose 5-phosphate <=> Sedoheptulose 7-phosphate + D-Glyceraldehyde 3-phosphate. Sedoheptulose 7-phosphate + D-Glyceraldehyde 3-phosphate <=> D-Ribose 5-phosphate + D-Xylulose 5-phosphate (R01641, EC 2.2.1.1). Catalysed by transketolase: AT705_06805, AT705_18645, AT705_18650.
Step 7: Sedoheptulose 7-phosphate + D-Glyceraldehyde 3-phosphate <=> D-Erythrose 4-phosphate + D-Fructose 6-phosphate (R08575, EC 2.2.1.2). Catalysed by transaldolase: AT705_16025.
Step 8: D-Erythrose 4-phosphate + D-Xylulose 5-phosphate <=> D-Fructose 6-phosphate + D-Glyceraldehyde 3-phosphate. D-Fructose 6-phosphate + D-Glyceraldehyde 3-phosphate <=> D-Erythrose 4-phosphate + D-Xylulose 5-phosphate (R01067, EC 2.2.1.1). Catalysed by transketolase: AT705_06805, AT705_18645, AT705_18650.
Step 9: D-Fructose 6-phosphate <=> alpha-D-Glucose 6-phosphate. alpha-D-Glucose 6-phosphate <=> D-Fructose 6-phosphate (R13199, EC 5.3.1.9). Catalysed by glucose-6-phosphate isomerase: pgi (AT705_00315).
Step 10: alpha-D-Glucose 6-phosphate <=> beta-D-Glucose 6-phosphate (R02739, EC 5.3.1.9). Catalysed by glucose-6-phosphate isomerase: pgi.

## Entner-Doudoroff pathway, glucose-6P => glyceraldehyde-3P + pyruvate (module M00008, complete in this genome)
Step 1: beta-D-Glucose 6-phosphate => D-Glucono-1,5-lactone 6-phosphate. Reaction R02736 (AT705_00320), as in step 1 of module M00004.
Step 2: D-Glucono-1,5-lactone 6-phosphate => 6-Phospho-D-gluconate. Reaction R02035 (AT705_00325), as in step 2 of module M00004.
Step 3: 6-Phospho-D-gluconate => 2-Dehydro-3-deoxy-6-phospho-D-gluconate. 6-Phospho-D-gluconate <=> 2-Dehydro-3-deoxy-6-phospho-D-gluconate + H2O (R02036, EC 4.2.1.12). Catalysed by phosphogluconate dehydratase: AT705_01425.
Step 4: 2-Dehydro-3-deoxy-6-phospho-D-gluconate <=> D-Glyceraldehyde 3-phosphate + Pyruvate (R05605, EC 4.1.2.14). Catalysed by 2-dehydro-3-deoxyphosphogluconate aldolase / (4S)-4-hydroxy-2-oxoglutarate aldolase: AT705_01430.

## Formaldehyde assimilation, ribulose monophosphate pathway (module M00345, partly present)
Step 1: D-Ribulose 5-phosphate + Formaldehyde <=> D-arabino-Hex-3-ulose 6-phosphate. Reaction R05338. No gene is listed for this step.
Step 2: D-arabino-Hex-3-ulose 6-phosphate <=> D-Fructose 6-phosphate. Reaction R05339. No gene is listed for this step.
Step 3: D-Fructose 6-phosphate => D-Fructose 1,6-bisphosphate. ATP + D-Fructose 6-phosphate <=> ADP + D-Fructose 1,6-bisphosphate (R00756, EC 2.7.1.11). Catalysed by 6-phosphofructokinase 1: AT705_06720.
Step 4: D-Fructose 1,6-bisphosphate <=> D-Glyceraldehyde 3-phosphate. D-Fructose 1,6-bisphosphate <=> Glycerone phosphate + D-Glyceraldehyde 3-phosphate (R01068, EC 4.1.2.13). Catalysed by fructose-bisphosphate aldolase, class II: AT705_09400.

## Further reactions
  D-Ribose 5-phosphate <=> 5-Phospho-alpha-D-ribose 1-diphosphate. ATP + D-Ribose 5-phosphate <=> AMP + 5-Phospho-alpha-D-ribose 1-diphosphate (R01049, EC 2.7.6.1). Catalysed by ribose-phosphate pyrophosphokinase: AT705_16310.
  D-Fructose 1,6-bisphosphate => D-Fructose 6-phosphate. D-Fructose 1,6-bisphosphate + H2O <=> D-Fructose 6-phosphate + Orthophosphate (R00762, EC 3.1.3.11). Catalysed by fructose-1,6-bisphosphatase I: AT705_14400.
  alpha-D-Glucose 6-phosphate <=> beta-D-Fructose 6-phosphate (R02740, EC 5.3.1.9). Catalysed by glucose-6-phosphate isomerase: pgi.
  D-Glucono-1,5-lactone => D-Gluconic acid. D-Glucono-1,5-lactone + H2O <=> D-Gluconic acid (R01519, EC 3.1.1.17). Catalysed by gluconolactonase: AT705_07165.
  alpha-D-Ribose 1-phosphate <=> D-Ribose 5-phosphate (R01057, EC 5.4.2.2, 5.4.2.7). Catalysed by phosphoglucomutase: AT705_02420; phosphopentomutase: AT705_24315.
  2-Deoxy-D-ribose 1-phosphate <=> 2-Deoxy-D-ribose 5-phosphate (R02749, EC 5.4.2.7). Catalysed by phosphopentomutase: AT705_24315.
  2-Deoxy-D-ribose 5-phosphate <=> D-Glyceraldehyde 3-phosphate. 2-Deoxy-D-ribose 5-phosphate <=> D-Glyceraldehyde 3-phosphate + Acetaldehyde (R01066, EC 4.1.2.4). Catalysed by deoxyribose-phosphate aldolase: AT705_13425, AT705_16100.

## Compounds on the reference map, across all species
Pyruvate; D-Glucose; D-Fructose 6-phosphate; D-Ribose 5-phosphate; D-Glyceraldehyde 3-phosphate; 5-Phospho-alpha-D-ribose 1-diphosphate; D-Ribose; 3-Phospho-D-glycerate; D-Glucono-1,5-lactone; D-Ribulose 5-phosphate; 2-Dehydro-3-deoxy-D-gluconate; beta-D-Glucose; D-Xylulose 5-phosphate; D-Gluconic acid; D-Glycerate; D-Erythrose 4-phosphate; 6-Phospho-D-gluconate; D-Fructose 1,6-bisphosphate; D-Glyceraldehyde; alpha-D-Ribose 1-phosphate; 2-Phospho-D-glycerate; alpha-D-Glucose 6-phosphate; 2-Deoxy-D-ribose 1-phosphate; 2-Deoxy-D-ribose 5-phosphate; D-Ribose 1,5-bisphosphate; beta-D-Glucose 6-phosphate; D-Ribulose 1,5-bisphosphate; 6-Phospho-2-dehydro-D-gluconate; D-Glucono-1,5-lactone 6-phosphate; Deoxyribose; Sedoheptulose; 2-Amino-2-deoxy-D-gluconate; 2-Dehydro-3-deoxy-6-phospho-D-gluconate; Sedoheptulose 7-phosphate; D-arabino-Hex-3-ulose 6-phosphate; 2-Keto-D-gluconic acid; D-Glucosaminate-6-phosphate

## Modules complete in this genome
  Pentose phosphate pathway (Pentose phosphate cycle) (M00004)
  PRPP biosynthesis, ribose-5P => PRPP (M00005)
  Pentose phosphate pathway, oxidative phase, glucose-6P => ribulose-5P (M00006)
  Pentose phosphate pathway, non-oxidative phase, fructose-6P => ribose-5P (M00007)
  Entner-Doudoroff pathway, glucose-6P => glyceraldehyde-3P + pyruvate (M00008)

## Related pathways
  Glycolysis / Gluconeogenesis; Pentose and glucuronate interconversions; Galactose metabolism; Purine metabolism; Pyrimidine metabolism; Histidine metabolism; Glyoxylate and dicarboxylate metabolism; Vitamin B6 metabolism
